Pathway: Penicillin and cephalosporin biosynthesis - Fusarium venenatum
KEGG pathway fvn00311
Organism: Fusarium venenatum (Eukaryotes > Fungi > Ascomycetes > Sordariomycetes)
The steps and any description are KEGG's general ones. This genome's genes are matched to them by orthology.
Class: Metabolism > Biosynthesis of other secondary metabolites

Penicillins (Penams) and cephalosporins (cephems) are beta-lactam antibiotics containing 6-aminopenicillanate (6-APA) and 7-aminocephalosporanate (7-ACA) nuclei, respectively. 6-APA and 7-ACA are key intermediates for a variety of semisynthetic penicillin and cephalosporin derivatives. Penicillins are produced only by fungi, while cephalosporins (including cephamycins) are produced by fungi and bacteria. Both antibiotics are synthesized from L-2-aminoadipate, L-cysteine and L-valine through a common pathway. It starts with the condensation of these three amino acids by the non-ribosomal peptide synthetase to form the tripeptide delta-(L-2-aminoadipyl)-L-cysteinyl-D-valine (ACV). The linear ACV tripeptide is then converted to bicyclic isopenicillin N by isopenicillin N synthase, in which the beta-lactam ring is formed. Isopenicillin N is the branch point of penicillin and cephalosporin pathways.

## Reactions
* Cephalosporin C => (7R)-7-(5-Carboxy-5-oxopentanoyl)aminocephalosporinate. Cephalosporin C + H2O + Oxygen <=> (7R)-7-(5-Carboxy-5-oxopentanoyl)aminocephalosporinate + Ammonia + Hydrogen peroxide (R07400, EC 1.4.3.3). Catalysed by D-amino-acid oxidase: FVRRES_02071, FVRRES_04689, FVRRES_07817, FVRRES_13063.

## Other genes on the map
* FVRRES_02859: uncharacterized protein [K19200]
